One subsystem of EMBL GEMs Thermocrinis ruber DSM 23557, a genome-scale metabolic model of Thermocrinis ruber DSM 23557: 5 reactions and 4 genes.
The model file names no subsystems; reactions are grouped by the subsystem or pathway that their identifiers have in BiGG, VMH, KEGG or MetaCyc, so a group may be only a fragment of its pathway.

1. Dihydroxy acid dehydratase  2 3 dihydroxy 3 methylpentanoate
   (R)-2,3-Dihydroxy-3-methylpentanoate -> H2O + R 2 Oxo 3 methylpentanoate  (cytosol)
   Genes: WP_025305586.1

2. Isoleucine dehydrogenase, EC 1.4.1.20, 1.4.1.9
   H2O + L-Isoleucine + NAD+ <-> H+ + NADH + Ammonium + R 2 Oxo 3 methylpentanoate  (cytosol)

3. Imidazoleglycerol phosphate dehydratase, EC 4.2.1.19
   D-erythro-1-(Imidazol-4-yl)glycerol 3-phosphate + H+ -> H2O + 3-(Imidazol-4-yl)-2-oxopropyl phosphate  (cytosol)
   Genes: WP_025305802.1

4. Ornithine transacetylase, EC 2.3.1.35
   N2-Acetyl-L-ornithine + L-Glutamate <-> N-Acetyl-L-glutamate + L Ornithine  (cytosol)
   Genes: WP_025305799.1

5. Ornithine carbamoyltransferase, EC 2.1.3.3
   Carbamoyl phosphate + L Ornithine <-> L-Citrulline + H+ + Phosphate  (cytosol)
   Genes: WP_038532050.1

Genes: WP_025305586.1, WP_025305802.1, WP_038532050.1, WP_025305799.1

Subsystem: Amino acids and related molecules